Bacterial secretion system - Nitrosopumilus maritimus
KEGG pathway nmr03070
Organism: Nitrosopumilus maritimus (Prokaryotes > Archaea > Nitrososphaerota > Nitrosopumilus)
Genes are placed on KEGG's reference pathway by orthology. The organism may not use every step.
Class: Environmental Information Processing > Membrane transport

Gram-negative bacteria secrete a wide range of proteins whose functions include biogenesis of organelles, such as pilli and flagella, nutrient acquisition, virulence, and efflux of drugs and other toxins. Six distinct secretion systems have been shown to mediate protein export through the inner and outer membranes of Gram-negative bacteria. These pathways are highly conserved throughout the Gram-negative bacterial species. In Gram-positive bacteria, secreted proteins are commonly translocated across the single membrane by the Sec pathway or the two-arginine (Tat) pathway.

## Genes
  Nmar_0402: preprotein translocase, SecY subunit [K03076]
  Nmar_0396: signal recognition particle-docking protein FtsY [K03110]
  Nmar_0531: GTP-binding signal recognition particle SRP54 G-domain [K03106; EC 3.6.5.4]
  Nmar_0773: sec-independent translocation protein mttA/Hcf106 [K03116]
  Nmar_1318: sec-independent translocation protein mttA/Hcf106 [K03116]
  Nmar_0774: Sec-independent protein translocase, TatC subunit [K03118]
